Cofactor and Prosthetic Group Biosynthesis in Thiothrix lacustris DSM 21227
Subsystem of EMBL GEMs Thiothrix lacustris DSM 21227, a genome-scale metabolic model of Thiothrix lacustris DSM 21227. It holds 132 reactions and 120 genes.
The model file names no subsystems; reactions are grouped by the subsystem or pathway that their identifiers have in BiGG, VMH, KEGG or MetaCyc, so a group may be only a fragment of its pathway.

reaction | equation | compartment | EC | gene rule | PMID
ACPS1: Acyl-carrier protein synthase | Apoprotein + CoA → Acyl carrier protein + H+ + Adenosine 3',5'-bisphosphate | cytosol | 2.7.8.7 | WP_038140481.1 | -
ADCL: 4-aminobenzoate synthase | 4-amino-4-deoxychorismate → 4-Aminobenzoate + H+ + Pyruvate | cytosol | 4.1.3.38 | WP_028489904.1 or WP_028489905.1 | -
DHPS2: Dihydropteroate synthase | 4-Aminobenzoate + 6-hydroxymethyl-dihydropterin pyrophosphate → Dihydropteroate + Diphosphate | cytosol | 2.5.1.15 | WP_028490373.1 | -
DHFS: Dihydrofolate synthase | ATP + Dihydropteroate + L-Glutamate → ADP + 7,8-Dihydrofolate + H+ + Phosphate | cytosol | 6.3.2.17 | WP_028490121.1 | -
DHFR: Dihydrofolate reductase | 7,8-Dihydrofolate + H+ + NADPH ⇌ NADP+ + 5,6,7,8-Tetrahydrofolate | cytosol | 1.5.1.3 | WP_028487689.1 | -
DXPS: 1-deoxy-D-xylulose 5-phosphate synthase | Glyceraldehyde 3-phosphate + H+ + Pyruvate → CO2 + 1-deoxy-D-xylulose 5-phosphate | cytosol | 2.2.1.7 | WP_038141147.1 | -
DXPRIi: 1-deoxy-D-xylulose reductoisomerase | 1-deoxy-D-xylulose 5-phosphate + H+ + NADPH → 2-C-methyl-D-erythritol 4-phosphate + NADP+ | cytosol | 1.1.1.267 | WP_038140460.1 | -
MEPCT: 2-C-methyl-D-erythritol 4-phosphate cytidylyltransferase | 2-C-methyl-D-erythritol 4-phosphate + CTP + H+ → 4-(cytidine 5'-diphospho)-2-C-methyl-D-erythritol + Diphosphate | cytosol | 2.7.7.60 | WP_028488215.1 | -
CDPMEK: 4-(cytidine 5'-diphospho)-2-C-methyl-D-erythritol kinase | 4-(cytidine 5'-diphospho)-2-C-methyl-D-erythritol + ATP → 2-phospho-4-(cytidine 5'-diphospho)-2-C-methyl-D-erythritol + ADP + H+ | cytosol | 2.7.1.148 | WP_028487676.1 | -
MECDPS: 2-C-methyl-D-erythritol 2,4-cyclodiphosphate synthase | 2-phospho-4-(cytidine 5'-diphospho)-2-C-methyl-D-erythritol → 2-C-methyl-D-erythritol 2,4-cyclodiphosphate + CMP | cytosol | 4.6.1.12 | WP_028489141.1 | -
MECDPDH2: 2C-methyl-D-erythritol 2,4 cyclodiphosphate dehydratase | 2-C-methyl-D-erythritol 2,4-cyclodiphosphate + NADH → 1-hydroxy-2-methyl-2-(E)-butenyl 4-diphosphate + H2O + NAD+ | cytosol | - | WP_038141733.1 | -
DMPPS: 1-hydroxy-2-methyl-2-(E)-butenyl 4-diphosphate reductase (dmpp) | H+ + 1-hydroxy-2-methyl-2-(E)-butenyl 4-diphosphate + NADH → Dimethylallyl diphosphate + H2O + NAD+ | cytosol | 1.17.1.2 | WP_028489165.1 | -
DMATT: Dimethylallyltranstransferase | Dimethylallyl diphosphate + Isopentenyl diphosphate → Geranyl diphosphate + Diphosphate | cytosol | 2.5.1.1 | WP_028489231.1 | -
GRTT: Geranyltranstransferase | Geranyl diphosphate + Isopentenyl diphosphate → Farnesyl diphosphate + Diphosphate | cytosol | 2.5.1.10 | WP_028489231.1 | -
OCTDPS: Octaprenyl pyrophosphate synthase | Farnesyl diphosphate + 5 Isopentenyl diphosphate → All-trans-Octaprenyl diphosphate + 5 Diphosphate | cytosol | 2.5.1.90 | WP_028489323.1 | -
DHNAOT4: 1,4-dihydroxy-2-naphthoate octaprenyltransferase | 1,4-Dihydroxy-2-naphthoate + H+ + All-trans-Octaprenyl diphosphate → 2-Demethylmenaquinol 8 + CO2 + Diphosphate | cytosol | 2.5.1.74 | WP_028489841.1 | -
AMMQLT8: S-adenosylmethione:2-demthylmenaquinole methyltransferase (menaquinone 8) | 2-Demethylmenaquinol 8 + S-Adenosyl-L-methionine → S-Adenosyl-L-homocysteine + H+ + Menaquinol 8 | cytosol | 2.1.1.163 | WP_028490511.1 | -
HBZOPT: Hydroxybenzoate octaprenyltransferase | 4-Hydroxybenzoate + All-trans-Octaprenyl diphosphate → 3-Octaprenyl-4-hydroxybenzoate + Diphosphate | cytosol | 2.5.1.39 | WP_038140695.1 | -
OPHBDC: Octaprenyl-hydroxybenzoate decarboxylase | 3-Octaprenyl-4-hydroxybenzoate + H+ → 2-Octaprenylphenol + CO2 | cytosol | 4.1.1.98 | WP_028489843.1 | -
OPHHX: 2-Octaprenylphenol hydroxylase | 2-Octaprenylphenol + 0.5 O2 → 2-Octaprenyl-6-hydroxyphenol | cytosol | - | WP_028490475.1 | -
UDCPDPS: Undecaprenyl diphosphate synthase | Farnesyl diphosphate + 8 Isopentenyl diphosphate → 8 Diphosphate + Undecaprenyl diphosphate | cytosol | 2.5.1, 2.5.1.31, 2.5.1. | WP_028488127.1 | -
IPDDI: Isopentenyl-diphosphate D-isomerase | Isopentenyl diphosphate ⇌ Dimethylallyl diphosphate | cytosol | 5.3.3.2 | WP_051543423.1 | -
IPDPS: 1-hydroxy-2-methyl-2-(E)-butenyl 4-diphosphate reductase (ipdp) | H+ + 1-hydroxy-2-methyl-2-(E)-butenyl 4-diphosphate + NADH → H2O + Isopentenyl diphosphate + NAD+ | cytosol | 1.17.1.2 | WP_028488991.1 or WP_028489165.1 | -
PDX5PS: Pyridoxine 5'-phosphate synthase | 1-deoxy-D-xylulose 5-phosphate + NAD+ + O-Phospho-4-hydroxy-L-threonine → CO2 + H+ + 2 H2O + NADH + Pyridoxine 5'-phosphate + Phosphate | cytosol | - | WP_028488203.1 and WP_084260417.1 | -
PDX5POi: Pyridoxine 5'-phosphate oxidase | O2 + Pyridoxine 5'-phosphate → Hydrogen peroxide + Pyridoxal 5'-phosphate | cytosol | 1.4.3.5 | WP_028488621.1 or WP_084260433.1 | -
ALATA_D2: D-alanine transaminase | D-Alanine + Pyridoxal 5'-phosphate → Pyridoxamine 5'-phosphate + Pyruvate | cytosol | - | WP_028488040.1 | -
PYAM5PO: Pyridoxamine 5'-phosphate oxidase | H2O + O2 + Pyridoxamine 5'-phosphate → Hydrogen peroxide + Ammonium + Pyridoxal 5'-phosphate | cytosol | 1.4.3.5 | WP_028488621.1 or WP_084260433.1 | -
ALATA_L2: Alanine transaminase | L-Alanine + Pyridoxal 5'-phosphate → Pyridoxamine 5'-phosphate + Pyruvate | cytosol | - | WP_028488040.1 | -
THZPSN: Thiazole phosphate synthesis | ATP + L-Cysteine + 1-deoxy-D-xylulose 5-phosphate + L-Tyrosine → 4-Methyl-5-(2-phosphoethyl)-thiazole + L-Alanine + AMP + CO2 + H+ + H2O + Diphosphate + 4-Hydroxy-benzyl alcohol | cytosol | - | WP_028487544.1 or WP_028488529.1 | -
TMPPP: Thiamine-phosphate diphosphorylase | 2-Methyl-4-amino-5-hydroxymethylpyrimidine diphosphate + 4-Methyl-5-(2-phosphoethyl)-thiazole + H+ → Diphosphate + Thiamin monophosphate | cytosol | 2.5.1.3 | WP_028488263.1 | -
TMPK: Thiamine-phosphate kinase | ATP + Thiamin monophosphate → ADP + Thiamine diphosphate | cytosol | 2.7.4.16 | WP_028487544.1 or WP_084260471.1 | -
TDP: Thiamin pyrophosphatase | H2O + Thiamine diphosphate → H+ + Phosphate + Thiamin monophosphate | cytosol | 3.6.1.15 | WP_028489159.1 | -
THZPSN3: Thiazole phosphate synthesis | ATP + Dehydroglycine + 1-deoxy-D-xylulose 5-phosphate + H+ + IscS with bound sulfur + NADPH → 4-Methyl-5-(2-phosphoethyl)-thiazole + AMP + CO2 + 2 H2O + IscS sulfur acceptor protein + NADP+ + Diphosphate | cytosol | - | - | -
ICYSDS: ISC Cysteine desulfuration | L-Cysteine + IscS sulfur acceptor protein → L-Alanine + IscS with bound sulfur | cytosol | - | WP_028489745.1 | -
I2FE2SR: ISC [2Fe-2S] regeneration | [2Fe-1S] desulfurated iron-sulfur cluster + IscS with bound sulfur + IscU scaffold protein → 4 H+ + IscS sulfur acceptor protein + IscU with bound [2Fe-2S] cluster | cytosol | - | WP_028489745.1 and WP_028489746.1 | -
I2FE2SS2: ISC [2Fe-2S] Synthesis II | FADH2 + 2 Fe2+ + 2 IscS with bound sulfur + IscU with bound [2Fe-2S] cluster → FAD + 6 H+ + 2 IscS sulfur acceptor protein + IscU with two bound [2Fe-2S] clusters | cytosol | - | - | -
I4FE4SR: ISC [4Fe-4S] Reduction | FADH2 + 2 H+ + IscU with two bound [2Fe-2S] clusters → FAD + IscU with bound [4Fe-4S] cluster | cytosol | - | WP_028489746.1 | -
I4FE4ST: ISC [4Fe-4S] Transfer | 4 H+ + IscU with bound [4Fe-4S] cluster → [4Fe-4S] iron-sulfur cluster + IscU scaffold protein | cytosol | - | WP_028489746.1 and WP_028489747.1 | -
LIPOS: Lipoate synthase | [4Fe-4S] iron-sulfur cluster + 2 S-Adenosyl-L-methionine + H+ + NAD+ + Octanoate (protein bound) → [2Fe-2S] iron-sulfur cluster + 2 5'-Deoxyadenosine + 2 Fe2+ + Lipoate (protein bound) + 2 L-Methionine + NADH | cytosol | - | WP_028489292.1 | -
BTS5: Biotin synthase | [2Fe-2S] iron-sulfur cluster + S-Adenosyl-L-methionine + Dethiobiotin → [2Fe-1S] desulfurated iron-sulfur cluster + Biotin + 5'-Deoxyadenosine + H+ + L-Methionine | cytosol | - | WP_028489222.1 | -
S2FE2SR: SUF [2Fe-2S] regeneration | [2Fe-1S] desulfurated iron-sulfur cluster + ATP + H2O + SufBCD scaffold complex + SufSE with bound sulfur → ADP + 5 H+ + Phosphate + SufBCD with bound [2Fe-2S] cluster + SufSE sulfur acceptor complex | cytosol | - | WP_028489098.1 and WP_028489100.1 and WP_028489101.1 and WP_051543229.1 and WP_084260449.1 | -
S2FE2ST: SUF [2Fe-2S] Transfer | 4 H+ + SufBCD with bound [2Fe-2S] cluster → [2Fe-2S] iron-sulfur cluster + SufBCD scaffold complex | cytosol | - | - | -
SCYSDS: SUF Cysteine desulfuration | L-Cysteine + SufSE sulfur acceptor complex → L-Alanine + SufSE with bound sulfur | cytosol | - | WP_028489098.1 and WP_084260449.1 | -
BTS3r: Biotin synthase | Dethiobiotin + 2 Sulfur ⇌ Biotin + Hydrogen sulfide | cytosol | 2.8.1.6 | - | -
5DOAN: 5'-deoxyadenosine nuclosidase | 5'-Deoxyadenosine + H2O → 5'-deoxyribose + Adenine | cytosol | - | - | -
FCLT: Ferrochelatase | Fe2+ + Protoporphyrin → 2 H+ + Protoheme | cytosol | 4.99.1.1 | WP_028488373.1 | -
SHCHF: Sirohydrochlorin ferrochelatase | Fe2+ + Sirohydrochlorin → 3 H+ + Siroheme | cytosol | 4.99.1.4 | WP_028489120.1 | -
I2FE2ST: ISC [2Fe-2S] Transfer | 4 H+ + IscU with bound [2Fe-2S] cluster → [2Fe-2S] iron-sulfur cluster + IscU scaffold protein | cytosol | - | WP_028489746.1 and WP_028489747.1 | -
MOADSUx: MoaD sulfuration (nadh, assumed) | IscS with bound sulfur + MoaD Protein with bound AMP + NADH → AMP + IscS sulfur acceptor protein + MoaD Protein with thiocarboxylate + NAD+ | cytosol | - | WP_028489304.1 and WP_028489745.1 | -
MPTS: Molybdopterin synthase | Cyclic pyranopterin monophosphate + Cu2+ + 2 MoaD Protein with thiocarboxylate → 5 H+ + 2 MoaD Protein with carboxylate + Molybdopterin | cytosol | - | WP_028489304.1 and WP_038141215.1 | -
MPTSS: Molybdopterin synthase sulfurylase | ATP + H+ + MoaD Protein with carboxylate → MoaD Protein with bound AMP + Diphosphate | cytosol | - | WP_028489770.1 | -
MPTAT: Molybdopterin adenylyltransferase | ATP + H+ + Molybdopterin → Adenylated molybdopterin + Diphosphate | cytosol | 2.7.7.75 | WP_028488549.1 | -
BMOCOS: Bis-molybdenum cofactor synthase | Molybdenum cofactor + Adenylated molybdopterin → AMP + Bis-molybdenum cofactor + Cu2+ | cytosol | - | WP_051542850.1 | -
BMOGDS1: Bis-molybdopterin guanine dinucleotide synthase (single GDP) | Bis-molybdenum cofactor + GTP + H+ → Bis-molybdopterin mono-guanine dinucleotide + Diphosphate | cytosol | - | WP_028488288.1 | -
BMOGDS2: Bis-molybdopterin guanine dinucleotide synthase | Bis-molybdopterin mono-guanine dinucleotide + GTP + H+ → Bis-molybdopterin guanine dinucleotide + Diphosphate | cytosol | - | WP_028488288.1 | -
MOCOS: Molybdenum cofactor synthase | 2 H+ + Molybdate + Adenylated molybdopterin → AMP + Cu2+ + H2O + Molybdenum cofactor | cytosol | - | WP_051542850.1 | -
AMMQT8_2: S-adenosylmethione:2-demethylmenaquinone methyltransferase | 2-Demethylmenaquinone 8 + S-Adenosyl-L-methionine → S-Adenosyl-L-homocysteine + H+ + Menaquinone 8 | cytosol | - | WP_028490511.1 or WP_084260507.1 | -
ASPO4: L-aspartate oxidase | L-Aspartate + Menaquinone 8 → H+ + Iminoaspartate + Menaquinol 8 | cytosol | - | WP_028488190.1 | -
QULNS: Quinolinate synthase | Dihydroxyacetone phosphate + Iminoaspartate → 2 H2O + Phosphate + Quinolinate | cytosol | 2.5.1.72 | WP_028488748.1 | -
NNDPR: Nicotinate-nucleotide diphosphorylase (carboxylating) | 2 H+ + 5-Phospho-alpha-D-ribose 1-diphosphate + Quinolinate → CO2 + Nicotinate D-ribonucleotide + Diphosphate | cytosol | 2.4.2.19 | WP_028488690.1 | -
AMPMS: 4-amino-2-methyl-5-phosphomethylpyrimidine synthetase | 5-amino-1-(5-phospho-D-ribosyl)imidazole + H2O → 4-Amino-2-methyl-5-phosphomethylpyrimidine + 2 Formate + 4 H+ | cytosol | - | WP_028490277.1 | -
PMPK: Phosphomethylpyrimidine kinase | 4-Amino-2-methyl-5-phosphomethylpyrimidine + ATP → 2-Methyl-4-amino-5-hydroxymethylpyrimidine diphosphate + ADP | cytosol | 2.7.4.7 | WP_028488263.1 or WP_038140565.1 | -
2MAHMP: 2-Methyl-4-amino-5-hydroxymethylpyrimidine diphosphatase | 2-Methyl-4-amino-5-hydroxymethylpyrimidine diphosphate + H2O → 4-Amino-2-methyl-5-phosphomethylpyrimidine + H+ + Phosphate | cytosol | - | WP_028489159.1 | -
AMPMS2: 4-amino-2-methyl-5-phosphomethylpyrimidine synthetase | 5-amino-1-(5-phospho-D-ribosyl)imidazole + H2O + NAD+ → 4-Amino-2-methyl-5-phosphomethylpyrimidine + 2 Formate + 3 H+ + NADH | cytosol | - | WP_028490277.1 | -
ASP1DC: Aspartate 1-decarboxylase | L-Aspartate + H+ → Beta-Alanine + CO2 | cytosol | 4.1.1.15 | WP_028487889.1 | -
PANTS: Pantothenate synthase | Beta-Alanine + ATP + (R)-Pantoate → AMP + H+ + (R)-Pantothenate + Diphosphate | cytosol | 6.3.2.1 | WP_028487888.1 | -
PNTK: Pantothenate kinase | ATP + (R)-Pantothenate → D-4'-Phosphopantothenate + ADP + H+ | cytosol | 2.7.1.33 | WP_028490324.1 | -
PPNCL2: Phosphopantothenate-cysteine ligase | D-4'-Phosphopantothenate + CTP + L-Cysteine → N-((R)-4-Phosphopantothenoyl)-L-cysteine + CMP + H+ + Diphosphate | cytosol | 6.3.2.5 | WP_028487537.1 | -
PPCDC: Phosphopantothenoylcysteine decarboxylase | N-((R)-4-Phosphopantothenoyl)-L-cysteine + H+ → CO2 + Pantetheine 4'-phosphate | cytosol | 4.1.1.36 | WP_028487537.1 | -
PTPATi: Pantetheine-phosphate adenylyltransferase | ATP + H+ + Pantetheine 4'-phosphate → Dephospho-CoA + Diphosphate | cytosol | 2.7.7.3 | WP_028488696.1 | -
DPCOAK: Dephospho-CoA kinase | ATP + Dephospho-CoA → ADP + CoA + H+ | cytosol | 2.7.1.24 | WP_028489228.1 | -
ASPO3: L-aspartate oxidase | L-Aspartate + Ubiquinone-8 → H+ + Iminoaspartate + Ubiquinol-8 | cytosol | - | WP_028488190.1 | -
ASPO5: L-aspartate oxidase | L-Aspartate + Fumarate → H+ + Iminoaspartate + Succinate | cytosol | 1.5.99 | WP_028488190.1 | -
ASPO6: L-aspartate oxidase | L-Aspartate + O2 → H+ + Hydrogen peroxide + Iminoaspartate | cytosol | 1.4.3.16 | WP_028488190.1 | -
BTS2: Biotin synthase (ala-L producing) | L-Cysteine + Dethiobiotin → L-Alanine + Biotin + 2 H+ | cytosol | - | WP_028489222.1 | -
BTS4: Biotin synthase | S-Adenosyl-L-methionine + Dethiobiotin + Sulfur → Biotin + 5'-Deoxyadenosine + H+ + L-Methionine | cytosol | 2.8.1.6 | WP_028489222.1 | -
CPMPS: Cyclic pyranopterin monophosphate synthase | GTP + H2O → Cyclic pyranopterin monophosphate + Diphosphate | cytosol | 4.1.99.18 | (WP_028488287.1 and WP_028489307.1) or (WP_028488523.1 and WP_028489307.1) | -
DB4PS: 3,4-Dihydroxy-2-butanone-4-phosphate synthase | D-Ribulose 5-phosphate → 3,4-dihydroxy-2-butanone 4-phosphate + Formate + H+ | cytosol | 4.1.99.12 | WP_028488044.1 | -
RBFSa: Riboflavin synthase | 4-(1-D-Ribitylamino)-5-aminouracil + 3,4-dihydroxy-2-butanone 4-phosphate → 6,7-Dimethyl-8-(1-D-ribityl)lumazine + 2 H2O + Phosphate | cytosol | 2.5.1.78 | WP_028488045.1 | -
RBFSb: Riboflavin synthase | 2 6,7-Dimethyl-8-(1-D-ribityl)lumazine → 4-(1-D-Ribitylamino)-5-aminouracil + Riboflavin | cytosol | 2.5.1.9 | WP_028488043.1 or WP_028488045.1 | -
FLVR: Flavin reductase | H+ + NADPH + Riboflavin → NADP+ + Reduced riboflavin | cytosol | 1.5.1.41 | WP_028490523.1 | -
FLVRx: Flavin reductase (NAD) | H+ + NADH + Riboflavin → NAD+ + Reduced riboflavin | cytosol | 1.5.1.41 | WP_028490523.1 | -
RBFK: Riboflavin kinase | ATP + Riboflavin → ADP + FMN + H+ | cytosol | 2.7.1.26 | WP_028488995.1 | -
FMNAT: FMN adenylyltransferase | ATP + FMN + H+ → FAD + Diphosphate | cytosol | 2.7.7.2 | WP_028488995.1 | -
FMNRx: FMN reductase | FMN + H+ + NADH → Reduced FMN + NAD+ | cytosol | 1.5.1.42 | WP_028489415.1 | -
DXYLK: 1-Deoxy-D-xylulose kinase | ATP + 1-deoxy-D-xylulose → ADP + 1-deoxy-D-xylulose 5-phosphate + H+ | cytosol | 2.7.1 | WP_028488080.1 | -
E4PD: Erythrose 4-phosphate dehydrogenase | D-Erythrose 4-phosphate + H2O + NAD+ ⇌ 4-Phospho-D-erythronate + 2 H+ + NADH | cytosol | 1.2.1.72 | WP_028488274.1 | -
PERD: Erythronate 4-phosphate (4per) dehydrogenase | 4-Phospho-D-erythronate + NAD+ ⇌ H+ + NADH + 2-Oxo-3-hydroxy-4-phosphobutanoate | cytosol | 1.1.1.290 | - | -
OHPBAT: O-Phospho-4-hydroxy-L-threonine:2-oxoglutarate aminotransferase | L-Glutamate + 2-Oxo-3-hydroxy-4-phosphobutanoate ⇌ 2-Oxoglutarate + O-Phospho-4-hydroxy-L-threonine | cytosol | 2.6.1.52 | WP_028488900.1 | -
GDPDPK: GDP diphosphokinase | ATP + GDP → AMP + H+ + Guanosine 3',5'-bis(diphosphate) | cytosol | 2.7.6.5 | WP_028488961.1 or WP_084260430.1 | -
PPGPPDP: Guanosine-3',5'-bis(diphosphate) 3'-diphosphatase | H2O + Guanosine 3',5'-bis(diphosphate) → GDP + Diphosphate | cytosol | 3.1.7.2 | WP_084260430.1 | -
GLUCYS: Gamma-glutamylcysteine synthetase | ATP + L-Cysteine + L-Glutamate → ADP + Gamma-L-Glutamyl-L-cysteine + H+ + Phosphate | cytosol | 6.3.2.2 | WP_028489650.1 | -
GTHS: Glutathione synthetase | ATP + Gamma-L-Glutamyl-L-cysteine + Glycine → ADP + Reduced glutathione + H+ + Phosphate | cytosol | 6.3.2.3 | WP_028489315.1 | -
FALGTHLs: Formaldehyde glutathione ligase (spontaneous) | Formaldehyde + Reduced glutathione ⇌ Hydroxymethylglutathione | cytosol | 4.4.1.22 | none (spontaneous) | -
FALDH2: Formaldehyde dehydrogenase | Hydroxymethylglutathione + NAD+ ⇌ S-Formylglutathione + H+ + NADH | cytosol | 1.1.1, 1.1.1.284 | WP_028488230.1 | -
SFGTHi: S-Formylglutathione hydralase | S-Formylglutathione + H2O → Formate + Reduced glutathione + H+ | cytosol | 3.1.2.12 | WP_028488231.1 | -
GTHOr: Glutathione oxidoreductase | Oxidized glutathione + H+ + NADPH ⇌ 2 Reduced glutathione + NADP+ | cytosol | 1.8.1.7 | WP_028489541.1 | -
GTPCI: GTP cyclohydrolase I | GTP + H2O → 2-Amino-4-hydroxy-6-(erythro-1,2,3-trihydroxypropyl)dihydropteridine triphosphate + Formate + H+ | cytosol | 3.5.4.16 | WP_028487733.1 or WP_038142023.1 or WP_084260468.1 | -
DNTPPA: Dihydroneopterin triphosphate pyrophosphatase | 2-Amino-4-hydroxy-6-(erythro-1,2,3-trihydroxypropyl)dihydropteridine triphosphate + H2O → Dihydroneopterin monophosphate + H+ + Diphosphate | cytosol | 3.6.1.67 | WP_028490256.1 or WP_028490301.1 or WP_038140486.1 or WP_038140530.1 | -
DNMPPA: Dihydroneopterin monophosphate dephosphorylase | Dihydroneopterin monophosphate + H2O → Dihydroneopterin + Phosphate | cytosol | 3.6.1.- | WP_028487634.1 or WP_028490256.1 or WP_038140486.1 or WP_038140530.1 | -
DHNPA2r: Dihydroneopterin aldolase reversible | Dihydroneopterin ⇌ 6-hydroxymethyl dihydropterin + Glycolaldehyde | cytosol | 4.1.2.25 | WP_028487725.1 | -
HPPK2: 6-hydroxymethyl-dihydropterin pyrophosphokinase | 6-hydroxymethyl dihydropterin + ATP → 6-hydroxymethyl-dihydropterin pyrophosphate + AMP + H+ | cytosol | 2.7.6.3 | WP_028489428.1 | -
GTPCII2: GTP cyclohydrolase II (25drapp) | GTP + 3 H2O → 2,5-Diamino-6-(ribosylamino)-4-(3H)-pyrimidinone 5'-phosphate + Formate + 2 H+ + Diphosphate | cytosol | 3.5.4.25 | WP_028488044.1 | -
DHPPDA2: Diaminohydroxyphosphoribosylaminopryrimidine deaminase (25drapp) | 2,5-Diamino-6-(ribosylamino)-4-(3H)-pyrimidinone 5'-phosphate + H+ + H2O → 5-Amino-6-(5'-phosphoribosylamino)uracil + Ammonium | cytosol | 3.5.4.26 | WP_051542735.1 | -
APRAUR: 5-amino-6-(5-phosphoribosylamino)uracil reductase | 5-Amino-6-(5'-phosphoribosylamino)uracil + H+ + NADPH → 5-Amino-6-(5'-phosphoribitylamino)uracil + NADP+ | cytosol | 1.1.1.193 | WP_051542735.1 | -
PMDPHT: Pyrimidine phosphatase | 5-Amino-6-(5'-phosphoribitylamino)uracil + H2O → 4-(1-D-Ribitylamino)-5-aminouracil + Phosphate | cytosol | 3.1.3.- | WP_028487667.1 | -
GTPDPK: GTP diphosphokinase | ATP + GTP → AMP + Guanosine 3'-diphosphate 5'-triphosphate + H+ | cytosol | 2.7.6.5 | WP_028488961.1 or WP_084260430.1 | -
GDPTPDP: Guanosine 3'-diphosphate 5'-triphosphate 3'-diphosphatase | Guanosine 3'-diphosphate 5'-triphosphate + H2O → GTP + Diphosphate | cytosol | 3.1.7.2 | WP_084260430.1 | -
GTPDPDP: Guanosine-5'-triphosphate,3'-diphosphate diphosphatase | Guanosine 3'-diphosphate 5'-triphosphate + H2O → H+ + Phosphate + Guanosine 3',5'-bis(diphosphate) | cytosol | 3.6.1.40 | WP_028489338.1 | -
HMPK1: Hydroxymethylpyrimidine kinase (ATP) | 4-Amino-5-hydroxymethyl-2-methylpyrimidine + ATP → 4-Amino-2-methyl-5-phosphomethylpyrimidine + ADP + H+ | cytosol | 2.7.1.49 | WP_028488263.1 or WP_038140565.1 | -
LIPOCT: Lipoyl(octanoyl) transferase | H+ + Octanoyl-ACP (n-C8:0ACP) → Acyl carrier protein + Octanoate (protein bound) | cytosol | - | WP_038141713.1 | -
MOHMT: 3-methyl-2-oxobutanoate hydroxymethyltransferase | 3-Methyl-2-oxobutanoate + H2O + 5,10-Methylenetetrahydrofolate → 2-Dehydropantoate + 5,6,7,8-Tetrahydrofolate | cytosol | 2.1.2.11 | WP_028487887.1 | -
DPR: 2-dehydropantoate 2-reductase | 2-Dehydropantoate + H+ + NADPH → NADP+ + (R)-Pantoate | cytosol | 1.1.1.169 | WP_028489527.1 | -
NADDP: NAD diphosphatase | H2O + NAD+ → AMP + 2 H+ + NMN | cytosol | 3.6.1.9 | WP_028487634.1 or WP_028488208.1 | -
NMNAT: Nicotinamide-nucleotide adenylyltransferase | ATP + H+ + NMN → NAD+ + Diphosphate | cytosol | 2.7.7.18 | WP_028488761.1 or WP_028489117.1 | -
NADK: NAD kinase | ATP + NAD+ → ADP + H+ + NADP+ | cytosol | 2.7.1.23 | WP_051542587.1 | -
NADS1: NAD synthase (nh3) | ATP + Deamino-NAD+ + Ammonium → AMP + H+ + NAD+ + Diphosphate | cytosol | 6.3.1.5 | WP_084260533.1 | -
NMNR: Nmn hydrolysis | H2O + NMN → Phosphate + N Ribosylnicotinamide C11H15N2O5 | extracellular space | 3.1.3.5 | WP_028488233.1 | -
NPHS: Naphthoate synthase | O-Succinylbenzoyl-CoA → CoA + 1,4-Dihydroxy-2-naphthoate | cytosol | 4.1.3.36 | WP_028490476.1 | -
TYRL: Tyrosine lyase | S-Adenosyl-L-methionine + NADPH + L-Tyrosine → P-Cresol + 5'-Deoxyadenosine + Dehydroglycine + H+ + L-Methionine + NADP+ | cytosol | 4.1.99.19 | WP_028488302.1 | -
CPPPGO: Coproporphyrinogen oxidase (O2 required) | Coproporphyrinogen III + 2 H+ + O2 → 2 CO2 + 2 H2O + Protoporphyrinogen IX | cytosol | 1.3.3.3 | WP_028488949.1 | -
PPPGO: Protoporphyrinogen oxidase (aerobic) | 1.5 O2 + Protoporphyrinogen IX → 3 H2O + Protoporphyrin | cytosol | 1.3.3.4 | WP_028490257.1 or WP_038140101.1 | -
CPPPGO2: Oxygen Independent coproporphyrinogen-III oxidase | 2 S-Adenosyl-L-methionine + Coproporphyrinogen III → 2 CO2 + 2 5'-Deoxyadenosine + 2 L-Methionine + Protoporphyrinogen IX | cytosol | 1.3.99.22 | WP_028488241.1 or WP_028489434.1 or WP_028490410.1 | -
G1SAT: Glutamate-1-semialdehyde aminotransferase | L-Glutamate 1-semialdehyde ⇌ 5-Amino-4-oxopentanoate | cytosol | 5.4.3.8 | WP_028488265.1 | -
PPBNGS: Porphobilinogen synthase | 2 5-Amino-4-oxopentanoate → H+ + 2 H2O + Porphobilinogen | cytosol | 4.2.1.24 | WP_028487478.1 | -
HMBS: Hydroxymethylbilane synthase | H2O + 4 Porphobilinogen → Hydroxymethylbilane + 4 Ammonium | cytosol | 4.3.1.8 | WP_028488488.1 | -
UPP3S: Uroporphyrinogen-III synthase | Hydroxymethylbilane → H2O + Uroporphyrinogen III | cytosol | 4.2.1.75 | WP_028488489.1 | -
UPP3MT: Uroporphyrinogen methyltransferase | 2 S-Adenosyl-L-methionine + Uroporphyrinogen III → 2 S-Adenosyl-L-homocysteine + Dihydrosirohydrochlorin + H+ | cytosol | 2.1.1.107 | WP_028488490.1 or WP_028489120.1 | -
SHCHD2: Sirohydrochlorin dehydrogenase (NAD) | Dihydrosirohydrochlorin + NAD+ → H+ + NADH + Sirohydrochlorin | cytosol | 1.3.1.76 | WP_028489120.1 | -
UPPDC1: Uroporphyrinogen decarboxylase (uroporphyrinogen III) | 4 H+ + Uroporphyrinogen III → 4 CO2 + Coproporphyrinogen III | cytosol | 4.1.1.37 | WP_028490127.1 | -
GLUTRR: Glutamyl-tRNA reductase | L-Glutamyl-tRNA(Glu) + H+ + NADPH → L-Glutamate 1-semialdehyde + NADP+ + TRNA (Glu) | cytosol | 1.2.1.70 | WP_028487679.1 | -
GLUTRS: Glutamyl-tRNA synthetase | ATP + L-Glutamate + TRNA (Glu) → AMP + L-Glutamyl-tRNA(Glu) + Diphosphate | cytosol | 6.1.1.24 | WP_028488180.1 | -

Genes: WP_028489159.1, WP_038140481.1, WP_028489904.1, WP_028489905.1, WP_028488040.1, WP_028490511.1, WP_084260507.1, WP_028490277.1, WP_051542735.1, WP_028487889.1, WP_028488190.1, WP_051542850.1, WP_028488288.1, WP_028489222.1, WP_028487676.1, WP_028488287.1, WP_028489307.1, WP_028488523.1, WP_028488949.1, WP_028488241.1, WP_028489434.1, WP_028490410.1, WP_028488044.1, WP_028487689.1, WP_028490121.1, WP_028489841.1, WP_028487725.1, WP_028490373.1, WP_028489231.1, WP_028489165.1, WP_028487634.1, WP_028490256.1, WP_038140486.1, WP_038140530.1, WP_028490301.1, WP_028489228.1, WP_028489527.1, WP_038140460.1, WP_038141147.1, WP_028488080.1, WP_028488274.1, WP_028488230.1, WP_028488373.1, WP_028490523.1, WP_028488995.1, WP_028489415.1, WP_028488265.1, WP_028488961.1, WP_084260430.1, WP_028489650.1, WP_028487679.1, WP_028488180.1, WP_028489541.1, WP_028489315.1, WP_028487733.1, WP_038142023.1, WP_084260468.1, WP_028489338.1, WP_038140695.1, WP_028488488.1, WP_028488263.1, WP_038140565.1, WP_028489428.1, WP_028489745.1, WP_028489746.1, WP_028489747.1, WP_051543423.1, WP_028488991.1, WP_038141713.1, WP_028489292.1, WP_038141733.1, WP_028489141.1, WP_028488215.1, WP_028489304.1, WP_028487887.1, WP_028488549.1, WP_038141215.1, WP_028489770.1, WP_028488208.1, WP_051542587.1, WP_084260533.1, WP_028488761.1, WP_028489117.1, WP_028488233.1, WP_028488690.1, WP_028490476.1, WP_028489323.1, WP_028488900.1, WP_028489843.1, WP_028490475.1, WP_028487888.1, WP_028488621.1, WP_084260433.1, WP_028488203.1, WP_084260417.1, WP_028487667.1, WP_028490324.1, WP_028487478.1, WP_028487537.1, WP_028490257.1, WP_038140101.1, WP_028488696.1, WP_028488748.1, WP_028488045.1, WP_028488043.1, WP_028489098.1, WP_028489100.1, WP_028489101.1, WP_051543229.1, WP_084260449.1, WP_028488231.1, WP_028489120.1, WP_028487544.1, WP_028488529.1, WP_084260471.1, WP_028488302.1, WP_028488127.1, WP_028488490.1, WP_028488489.1, WP_028490127.1